One subsystem of Pnalgiovense (Penicillium-GEMs), a genome-scale metabolic model of Penicillium nalgiovense: 8 reactions and 7 genes.
The model file names no subsystems; reactions are grouped by the subsystem or pathway that their identifiers have in BiGG, VMH, KEGG or MetaCyc, so a group may be only a fragment of its pathway.

1. no name ENZRXNQT-6167
   riboflavin + ATP -> ADP + H+ + FMN  (CCO-CYTOSOL)

2. no name GLURS-ENZRXN
   L-glutamate + ATP + a tRNAglu -> an L-glutamyl-[tRNAGlu] + diphosphate + AMP  (CCO-CYTOSOL)
   Genes: PENSP3T00000000084

3. no name GSAAMINOTRANS-ENZRXN
   (S)-4-amino-5-oxopentanoate -> 5-aminolevulinate  (CCO-CYTOSOL)
   Genes: PENSP3T00000010787

4. no name ENZRXN-11916
   2 5-aminolevulinate -> H+ + porphobilinogen + 2 H2O  (CCO-CYTOSOL)
   Genes: PENSP3T00000007930

5. no name OHMETHYLBILANESYN-ENZRXN
   H2O + 4 porphobilinogen -> preuroporphyrinogen + 4 ammonium  (CCO-CYTOSOL)
   Genes: PENSP3T00000001696 or PENSP3T00000008297

6. no name ENZRXN66-1613
   preuroporphyrinogen -> H2O + uroporphyrinogen-III  (CCO-CYTOSOL)
   Genes: PENSP3T00000010333

7. SirA
   S-adenosyl-L-methionine + uroporphyrinogen-III -> S-adenosyl-L-homocysteine + precorrin-1 + H+  (CCO-CYTOSOL)
   Genes: PENSP3T00000000487

8. uroporphyrin-III C-methyltransferase (incorrect)
   S-adenosyl-L-methionine + precorrin-1 -> precorrin-2 + S-adenosyl-L-homocysteine  (CCO-CYTOSOL)
   Genes: PENSP3T00000000487

Subsystem: adenosylcobalamin biosynthesis II (aerobic)